A KEGG organism pathway
Organism: Gemella morbillorum (Prokaryotes > Bacteria > Bacilli > Gemella)
The steps and any description are KEGG's general ones. This genome's genes are matched to them by orthology.

Reactions:
- Glycerone phosphate => D-Glyceraldehyde 3-phosphate. D-Glyceraldehyde 3-phosphate <=> Glycerone phosphate (R01015, EC 5.3.1.1). Catalysed by triosephosphate isomerase (TIM): tpiA (NCTC11323_01471).
- scyllo-Inositol <=> 2,4,6/3,5-Pentahydroxycyclohexanone. scyllo-Inositol + NADP+ <=> 2,4,6/3,5-Pentahydroxycyclohexanone + NADPH + H+ (R09954, EC 1.1.1.-). Catalysed by scyllo-inositol 2-dehydrogenase (NADP+): yhhX (NCTC11323_01203).

The pathway described above: Inositol phosphate metabolism - Gemella morbillorum
KEGG pathway gmo00562
Class: Metabolism > Carbohydrate metabolism
